1,4-dihydroxy-2-naphthoate biosynthesis in Nocardioides cavernae

Class: Quinol/quinone metabolism. Proteins placed by automatic annotation (unreviewed entries).

Sub-pathway: 1,4-dihydroxy-2-naphthoate from chorismate
Step 2 of 7: 2-succinyl-5-enolpyruvyl-6-hydroxy-3-cyclohexene-1-carboxylic-acid synthase (EC 2.2.1.9). Genes: menD (F4692_002059, A0A7Y9KPN7)
  isochorismate + 2-oxoglutarate + H(+) = 5-enolpyruvoyl-6-hydroxy-2-succinyl-cyclohex-3-ene-1-carboxylate + CO2 [RHEA:25593]
Step 4 of 7: o-succinylbenzoate synthase (EC 4.2.1.113). Genes: menC (F4692_002058, A0A7Y9KRT7)
  (1R,6R)-6-hydroxy-2-succinyl-cyclohexa-2,4-diene-1-carboxylate = 2-succinylbenzoate + H2O [RHEA:10196]
Step 6 of 7: 1,4-dihydroxy-2-naphthoyl-CoA synthase (EC 4.1.3.36). Genes: menB (F4692_001269, A0A7Y9H1M0)
  2-succinylbenzoyl-CoA + H(+) = 1,4-dihydroxy-2-naphthoyl-CoA + H2O [RHEA:26562]

Not placed at a step:
Other members. Genes: F4692_001223 (A0A7Y9KR17)
